Organism: Zostera marina
Source: MapMan bin assignment (PLAZA 5.0)

Genes assigned to this bin (2):
- Zosma02g15270
- Zosma06g29470

MapMan bin: Protein homeostasis > ubiquitin-proteasome system > ubiquitin-fold protein deconjugation > RUB deconjugation > deneddylase activities > hydrolase (UCH3)
Identifier: 19.2.3.3.2.2
Parent bin: Protein homeostasis > ubiquitin-proteasome system > ubiquitin-fold protein deconjugation > RUB deconjugation > deneddylase activities
